Ascorbate and aldarate metabolism - Limnobacter thiooxidans
KEGG pathway lto00053
Organism: Limnobacter thiooxidans (Prokaryotes > Bacteria > Betaproteobacteria > Limnobacter)
Derived from the reference map by orthology, which does not show that the pathway is active here.
Class: Metabolism > Carbohydrate metabolism

[UDP-GlcA/GalA biosynthesis, UDP-Glc => UDP-GlcA => UDP-GalA (module M00999, complete in this genome)]
1. UDP-glucose => UDP-glucuronate. UDP-glucose + H2O + 2 NAD+ <=> UDP-glucuronate + 2 NADH + 2 H+ (R00286, EC 1.1.1.22). Catalysed by UDPglucose 6-dehydrogenase: RGQ30_02640, RGQ30_09780.
2. UDP-glucuronate <=> UDP-D-galacturonate (R01385, EC 5.1.3.6). Catalysed by UDP-glucuronate 4-epimerase: RGQ30_02650, RGQ30_04280.

[Modules complete in this genome]
UDP-GlcA/GalA biosynthesis, UDP-Glc => UDP-GlcA => UDP-GalA (M00999)
